Pathway: Fatty acid degradation - Sulfurisphaera ohwakuensis
KEGG pathway soh00071
Organism: Sulfurisphaera ohwakuensis (Prokaryotes > Archaea > Thermoproteota > Sulfurisphaera)
The steps and any description are KEGG's general ones. This genome's genes are matched to them by orthology.
Class: Metabolism > Lipid metabolism

Reactions:
  Palmitoyl-CoA => trans-Hexadec-2-enoyl-CoA. Palmitoyl-CoA + FAD <=> trans-Hexadec-2-enoyl-CoA + FADH2 (R01279, EC 1.3.8.7). Catalysed by acyl-CoA dehydrogenase: D1869_14750.
  trans-Hexadec-2-enoyl-CoA <=> (S)-3-Hydroxyhexadecanoyl-CoA. (S)-3-Hydroxyhexadecanoyl-CoA <=> trans-Hexadec-2-enoyl-CoA + H2O (R04738, EC 4.2.1.17). Catalysed by enoyl-CoA hydratase: D1869_13235.
  Tetradecanoyl-CoA => trans-Tetradec-2-enoyl-CoA. Tetradecanoyl-CoA + FAD <=> trans-Tetradec-2-enoyl-CoA + FADH2 (R03990, EC 1.3.8.7). Catalysed by acyl-CoA dehydrogenase: D1869_14750.
  trans-Tetradec-2-enoyl-CoA <=> (S)-3-Hydroxytetradecanoyl-CoA. (S)-3-Hydroxytetradecanoyl-CoA <=> trans-Tetradec-2-enoyl-CoA + H2O (R04740, EC 4.2.1.17). Catalysed by enoyl-CoA hydratase: D1869_13235.
  Lauroyl-CoA => 2-trans-Dodecenoyl-CoA. Lauroyl-CoA + FAD <=> 2-trans-Dodecenoyl-CoA + FADH2 (R03857, EC 1.3.8.7). Catalysed by acyl-CoA dehydrogenase: D1869_14750.
  2-trans-Dodecenoyl-CoA <=> (S)-3-Hydroxydodecanoyl-CoA. (S)-3-Hydroxydodecanoyl-CoA <=> 2-trans-Dodecenoyl-CoA + H2O (R04170, EC 4.2.1.17). Catalysed by enoyl-CoA hydratase: D1869_13235.
  Decanoyl-CoA => trans-Dec-2-enoyl-CoA. Decanoyl-CoA + FAD <=> trans-Dec-2-enoyl-CoA + FADH2 (R04754, EC 1.3.8.7). Catalysed by acyl-CoA dehydrogenase: D1869_14750.
  trans-Dec-2-enoyl-CoA <=> (S)-Hydroxydecanoyl-CoA. (S)-Hydroxydecanoyl-CoA <=> trans-Dec-2-enoyl-CoA + H2O (R04744, EC 4.2.1.17). Catalysed by enoyl-CoA hydratase: D1869_13235.
  Octanoyl-CoA => trans-Oct-2-enoyl-CoA. Octanoyl-CoA + FAD <=> trans-Oct-2-enoyl-CoA + FADH2 (R03777, EC 1.3.8.7). Catalysed by acyl-CoA dehydrogenase: D1869_14750.
  trans-Oct-2-enoyl-CoA <=> (S)-3-Hydroxyoctanoyl-CoA. (S)-3-Hydroxyoctanoyl-CoA <=> trans-Oct-2-enoyl-CoA + H2O (R04746, EC 4.2.1.17). Catalysed by enoyl-CoA hydratase: D1869_13235.
  Hexanoyl-CoA => trans-Hex-2-enoyl-CoA. Hexanoyl-CoA + FAD <=> trans-Hex-2-enoyl-CoA + FADH2 (R04751, EC 1.3.8.7). Catalysed by acyl-CoA dehydrogenase: D1869_14750.
  trans-Hex-2-enoyl-CoA <=> (S)-Hydroxyhexanoyl-CoA. (S)-Hydroxyhexanoyl-CoA <=> trans-Hex-2-enoyl-CoA + H2O (R04749, EC 4.2.1.17). Catalysed by enoyl-CoA hydratase: D1869_13235.
  3-Oxohexanoyl-CoA <=> Butanoyl-CoA + Acetyl-CoA. Acetyl-CoA + Butanoyl-CoA <=> CoA + 3-Oxohexanoyl-CoA (R01177, EC 2.3.1.9). Catalysed by acetyl-CoA C-acetyltransferase: D1869_02405, D1869_07605, D1869_10190, D1869_10195, D1869_13245, D1869_14805, D1869_14890.
  Butanoyl-CoA => Crotonoyl-CoA. Butanoyl-CoA + FAD <=> FADH2 + Crotonoyl-CoA (R01175, EC 1.3.8.7). Catalysed by acyl-CoA dehydrogenase: D1869_14750.
  Crotonoyl-CoA <=> (S)-3-Hydroxybutanoyl-CoA. (S)-3-Hydroxybutanoyl-CoA <=> Crotonoyl-CoA + H2O (R03026, EC 4.2.1.17). Catalysed by enoyl-CoA hydratase: D1869_13235.
  Acetoacetyl-CoA <=> Acetyl-CoA. 2 Acetyl-CoA <=> CoA + Acetoacetyl-CoA (R00238, EC 2.3.1.9). Catalysed by acetyl-CoA C-acetyltransferase: D1869_02405, D1869_07605, D1869_10190, D1869_10195, D1869_13245, D1869_14805, D1869_14890.
  Hexadecanoic acid <=> Palmitoyl-CoA. ATP + Hexadecanoic acid + CoA <=> AMP + Palmitoyl-CoA + Diphosphate (R01280, EC 6.2.1.3). Catalysed by long-chain-fatty-acid---CoA ligase: D1869_05200, D1869_07825.
  Primary alcohol <=> Aldehyde. Primary alcohol + NAD+ <=> Aldehyde + NADH + H+ (R00623, EC 1.1.1.1). Catalysed by alcohol dehydrogenase, propanol-preferring: D1869_14695.
  Oxidized rubredoxin => Reduced rubredoxin. 2 Reduced rubredoxin + NAD+ + H+ <=> 2 Oxidized rubredoxin + NADH (R02000, EC 1.18.1.3). Catalysed by 3-phenylpropionate/trans-cinnamate dioxygenase ferredoxin reductase component: D1869_14870.

Modules complete in this genome:
  beta-Oxidation, acyl-CoA synthesis (M00086)
